Glyoxylate and dicarboxylate metabolism in Corynebacterium cystitidis DSM 20524
Subsystem of EMBL GEMs Corynebacterium cystitidis DSM 20524, a genome-scale metabolic model of Corynebacterium cystitidis DSM 20524. It holds 3 reactions and 1 gene.
The model file names no subsystems; reactions are grouped by the subsystem or pathway that their identifiers have in BiGG, VMH, KEGG or MetaCyc, so a group may be only a fragment of its pathway.

reaction | equation | compartment | EC | gene rule | PMID
GLYCTO1: Glycolate oxidase | Glycolate + O2 → Glyoxylate + Hydrogen peroxide | cytosol | 1.1.3.15 | - | -
GLXO1: Glyoxylate oxidase | Glyoxylate + H2O + NAD+ → 2 H+ + NADH + Oxalate | cytosol | - | WP_092257636.1 | -
SPT_syn: Serine-glyoxilate aminotransferase | Glyoxylate + L-Serine ⇌ Glycine + Hydroxypyruvate | cytosol | 2.6.1.45 | - | -